Paracoccus marcusii HNIBRBA1908

Carbohydrate-active enzymes of this genome, by CAZy family (locus or protein name [GenBank protein]).
Taxonomy ID: 59779
Lineage: cellular organisms; Bacteria; Pseudomonadati; Pseudomonadota; Alphaproteobacteria; Rhodobacterales; Paracoccaceae; Paracoccus
Glycoside Hydrolases (GH) in 35 proteins; GlycosylTransferases (GT) in 66 proteins; Carbohydrate Esterases (CE) in 3 proteins; Carbohydrate-Binding Modules (CBM) in 7 proteins

GH1
  ABG193_04205 [XBE63540.1]
GH2
  ABG193_15495 [XBE64502.1]
GH3
  ABG193_03325 [XBE63376.1]
GH13
  ABG193_00690 [XBE62877.1]
  ABG193_01220 [XBE62979.1]
  ABG193_15270 (TreY) [XBE64460.1]
  ABG193_17780 [XBE64837.1]
  ABG193_01195 [XBE64179.1]
  ABG193_17775 (TreS) [XBE64695.1]
GH15
  ABG193_17670 [XBE64674.1]
GH16
  ABG193_02200 [XBE63166.1]
  ABG193_18655 [XBE64987.1]
  ABG193_18735 [XBE65000.1]
GH23
  ABG193_02910 [XBE63300.1]
  ABG193_01985 [XBE63126.1]
  ABG193_06370 [XBE63937.1]
  ABG193_06365 [XBE63936.1]
GH25
  ABG193_11110 [XBE61995.1]
GH36
  ABG193_15455 [XBE64496.1]
GH51
  ABG193_16290 [XBE64341.1]
GH77
  ABG193_17765 (MalQ) [XBE64693.1]
GH103
  ABG193_01445 [XBE63020.1]
GH108
  ABG193_08380 [XBE61486.1]
GH186
  ABG193_03940 [XBE63491.1]
GH188
  ABG193_13415 [XBE64269.1]
GHnc
  ABG193_14385 [XBE62604.1]
  ABG193_07020 [XBE64061.1]
GT1
  ABG193_17855 [XBE64710.1]
  ABG193_09895 [XBE61770.1]
GT2
  ABG193_18785 [XBE64977.1]
  ABG193_17940 [XBE64914.1]
  ABG193_11025 [XBE61978.1]
  ABG193_18665 [XBE65001.1]
  ABG193_18660 [XBE64988.1]
  ABG193_18765 [XBE64974.1]
  ABG193_05135 [XBE63703.1]
  ABG193_18715 [XBE64997.1]
  ABG193_16570 [XBE64393.1]
  ABG193_16525 [XBE64384.1]
  ABG193_18790 [XBE64978.1]
  ABG193_16535 [XBE64386.1]
  ABG193_00415 [XBE62822.1]
  ABG193_00865 [XBE62911.1]
  ABG193_00445 [XBE62828.1]
  ABG193_03935 (MdoH) [XBE63490.1]
  ABG193_01665 [XBE63063.1]
  ABG193_13990 [XBE62533.1]
  ABG193_16620 [XBE64403.1]
GT4
  ABG193_04140 [XBE63528.1]
  ABG193_16560 [XBE64391.1]
  ABG193_09435 [XBE61684.1]
  ABG193_00440 [XBE62827.1]
  ABG193_05280 [XBE63730.1]
  ABG193_16475 [XBE64374.1]
  ABG193_18770 [XBE65002.1]
  ABG193_09900 [XBE61771.1]
  ABG193_16615 [XBE64402.1]
  ABG193_09905 [XBE61772.1]
  ABG193_14030 (GlF) [XBE62541.1]
  ABG193_16630 [XBE64405.1]
  ABG193_18755 [XBE64972.1]
  ABG193_15055 [XBE62727.1]
  ABG193_14035 [XBE62542.1]
  ABG193_16555 (EpsE) [XBE64390.1]
GT4+GH1
  ABG193_14045 [XBE62544.1]
GT5
  ABG193_01210 (GlgA) [XBE62977.1]
GT8
  ABG193_11120 [XBE61997.1]
GT14
  ABG193_14810 [XBE62683.1]
  ABG193_03175 [XBE63349.1]
GT19
  ABG193_07890 (LpxB) [XBE61394.1]
GT20
  ABG193_01135 [XBE62963.1]
GT25
  ABG193_17000 [XBE64764.1]
GT26
  ABG193_16485 [XBE64376.1]
GT28
  ABG193_05595 (MurG) [XBE63790.1]
GT30
  ABG193_03960 [XBE63495.1]
  ABG193_13080 [XBE62367.1]
GT35
  ABG193_01225 [XBE62980.1]
GT51
  ABG193_06670 [XBE63997.1]
  ABG193_13880 (MtgA) [XBE62514.1]
  ABG193_02310 [XBE63187.1]
GT84+GH189+GH94
  ABG193_15580 [XBE64518.1]
GT107+GT107
  ABG193_04765 [XBE64207.1]
GT119
  ABG193_05590 (FtsW) [XBE63789.1]
  ABG193_03460 (RodA) [XBE63402.1]
GTnc
  ABG193_01800 (fragment) [XBE63090.1]
  ABG193_16625 [XBE64404.1]
  ABG193_14820 [XBE62685.1]
  ABG193_18780 (fragment) [XBE64976.1]
  ABG193_13935 [XBE62522.1]
  ABG193_00470 [XBE62833.1]
  ABG193_16490 [XBE64377.1]
  ABG193_14815 [XBE62684.1]
  ABG193_04775 [XBE63647.1]
CE4
  ABG193_09175 (PuuE) [XBE61636.1]
CE9
  ABG193_13925 (NagA) [XBE62520.1]
CE11
  ABG193_05640 (LpxC) [XBE63799.1]
CBM48+GH13
  ABG193_01200 (GlgB) [XBE62975.1]
  ABG193_17770 (GlgB) [XBE64694.1]
  ABG193_15280 (GlgX) [XBE64462.1]
  ABG193_15265 (TreZ) [XBE64459.1]
  ABG193_01215 (GlgX) [XBE62978.1]
CBM50
  ABG193_13540 (LysM) [XBE62451.1]
  ABG193_03985 [XBE63499.1]